Gut microbiome atlas model msp_1210, a genome-scale metabolic model of unclassified Clostridiales 1 (metagenomic species pangenome msp_1210): subsystems with one or two reactions
The model file names no subsystems; reactions are grouped by the subsystem or pathway that their identifiers have in BiGG, VMH, KEGG or MetaCyc, so a group may be only a fragment of its pathway.

(aminomethyl)phosphonate degradation
1. Pyrophosphate phosphohydrolase, EC 3.6.1.1
   H2O + PPi → 2 Phosphate + 2 H+  (cytosol)

Riboflavin metabolism
1. ATP:riboflavin 5'-phosphotransferase, EC 2.7.1.26
   ATP + Riboflavin → ADP + FMN  (cytosol)
2. ATP:FMN adenylyltransferase, EC 2.7.7.2
   ATP + FMN → PPi + FAD  (cytosol)

pyruvate fermentation to acetate and lactate I
1. pyruvate:NAD+ 2-oxidoreductase (CoA-acetylating), EC 1.2.4.1, 1.8.1.4, 2.3.1.12, 1.2.1.51
   NAD + CoA + Pyruvate → NADH + CO2 + Acetyl-CoA  (cytosol)

superoxide radicals degradation
1. Superoxide:superoxide oxidoreductase, EC 1.15.1.1
   2 O2- → O2 + H2O2  (cytosol)

Streptomycin biosynthesis
1. ATP:D-glucose 6-phosphotransferase, EC 2.7.1.1, 2.7.1.2
   ATP + D-Glucose → ADP + D-glucose-6-phosphate  (cytosol)
2. 1D-myo-Inositol 3-phosphate phosphahydrolase, EC 3.1.3.25
   H2O + Inositol 3-phosphate → Phosphate + H+ + L-Inositol  (cytosol)

D-Alanine metabolism
1. L-Alanine racemase, EC 5.1.1.1
   L-Alanine ⇌ D-Alanine  (cytosol)
2. D-AlanineD-Alanine ligase (ADP-forming), EC 6.3.2.4
   ATP + 2 D-Alanine → ADP + Phosphate + H+ + Ala-Ala  (cytosol)

Synthesis and degradation of ketone bodies
1. (S)-3-Hydroxy-3-methylglutaryl-CoA acetoacetate-lyase, EC 4.1.3.4
   HMG-CoA ⇌ Acetyl-CoA + Acetoacetate  (cytosol)
2. Succinyl-CoA:3-oxo-acid CoA-transferase, EC 2.8.3.5
   Succinyl-CoA + Acetoacetate ⇌ Succinate + Acetoacetyl-CoA  (cytosol)

superpathway of chorismate metabolism
1. GTP 7,8-8,9-dihydrolase, EC 3.5.4.16
   H2O + GTP → Formate + H+ + 7,8-Dihydroneopterin 3'-triphosphate  (cytosol)

Lysine degradation
1. L-Lysine carboxy-lyase, EC 4.1.1.18
   L-Lysine + H+ → CO2 + Cadaverine  (cytosol)
2. 5,10-Methylenetetrahydrofolate:glycine hydroxymethyltransferase, EC 2.1.2.1, 4.1.2.-
   Glycine + 4-Trimethylammoniobutanal ⇌ 3-Hydroxy-N6,N6,N6-trimethyl-L-lysine  (cytosol)

S-methyl-5-thio-alpha-D-ribose 1-phosphate degradation II
1. O-Acetyl-L-homoserine acetate-lyase (adding methanethiol), EC 2.5.1.49, 4.2.99.10
   MTTL + O-Acetyl-L-homoserine → Acetate + L-Methionine + H+  (cytosol)

pentose phosphate pathway (oxidative branch) I
1. D-Glucose-6-phosphate:NADP+ 1-oxoreductase, EC 1.1.1.49
   NADP + D-glucose-6-phosphate ⇌ NADPH + H+ + 6-phospho-D-glucono-1-5-lactone  (cytosol)

choline-O-sulfate degradation
1. Choline sulfate sulfohydrolase, EC 3.1.6.6
   H2O + Choline sulfate → Sulfate + H+ + Choline  (cytosol)

Carbon fixation in photosynthetic organisms
1. D-Fructose 6-phosphate:D-glyceraldehyde-3-phosphate glycolaldehyde, EC 2.2.1.1
   D-fructose-6-phosphate + Glyceraldehyde3-phosphate ⇌ D-Xylulose5-phosphate + D-Erythrose4-phosphate  (cytosol)
2. Sedoheptulose 1,7-bisphosphate D-glyceraldehyde-3-phosphate-lyase, EC 4.1.2.13
   Sedoheptulose 1,7-bisphosphate ⇌ Glycerone-phosphate + D-Erythrose4-phosphate  (cytosol)

Biotin metabolism
1. Biotin:CoA ligase (AMP-forming), EC 6.2.1.11, 6.3.4.9, 6.3.4.10, 6.3.4.11, 6.3.4.15
   PPi + Biotinyl-5-AMP → ATP + H+ + BIOT  (cytosol)
2. Biotinyl-5'-AMP:apo-[carboxylase] ligase (AMP-forming), EC 6.3.4.9, 6.3.4.10, 6.3.4.11, 6.3.4.15
   Biotinyl-5-AMP + Apo-[carboxylase] → AMP + Holo-[carboxylase]  (cytosol)

Toluene degradation
1. 4-hydroxybenzaldehyde:NAD+ oxidoreductase, EC 1.2.1.28, 1.2.1.64, 1.2.1.67
   H2O + NAD + p-Hydroxybenzaldehyde → NADH + 2 H+ + 4-Hydroxybenzoate  (cytosol)

sedoheptulose bisphosphate bypass
1. ATP:Sedoheptulose 7-phosphate 1-phosphotransferase, EC 2.7.1.11
   ATP + Sedoheptulose7-phosphate → ADP + Sedoheptulose 1,7-bisphosphate  (cytosol)

Valine, leucine and isoleucine degradation
1. Propanoyl-CoA:carbon-dioxide ligase (ADP-forming), EC 6.4.1.3
   ATP + Propionyl-CoA + H2CO3 → ADP + Phosphate + H+ + D-methylmalonyl-CoA  (cytosol)
2. 3-Methylcrotonoyl-CoA:carbon-dioxide ligase (ADP-forming), EC 6.4.1.4
   ATP + H2CO3 + Dimethylacryloyl-CoA ⇌ ADP + Phosphate + H+ + 3-Methylglutaconyl-CoA  (cytosol)

L-lysine biosynthesis I
1. L-Aspartate-4-semialdehyde hydro-lyase (adding pyruvate and, EC 4.2.1.52
   Pyruvate + L-Aspartate4-semialdehyde → 2 H2O + H+ + Dihydrodipicolinate  (cytosol)

Cyanoamino acid metabolism
1. amygdalin beta-glucosidase, EC 3.2.1.117
   H2O + (R)-Amygdalin → D-Glucose + (R)-Prunasin  (cytosol)
2. (R)-Prunasin beta-D-glucohydrolase, EC 3.2.1.118
   H2O + (R)-Prunasin → D-Glucose + Mandelonitrile  (cytosol)

Aminobenzoate degradation
1. 4-Nitrophenyl phosphate phosphohydrolase, EC 3.1.3.1, 3.1.3.2, 3.1.3.41
   H2O + 4-Nitrophenyl phosphate → Phosphate + H+ + PNP  (cytosol)

methylglyoxal degradation VI
1. (R)-Propane-1,2-diol:NAD+ oxidoreductase, EC 1.1.1.77
   NADH + H+ + D-Lactaldehyde → NAD + (R)-1,2-Propanediol  (cytosol)

superpathway of seleno-compound metabolism
1. O3-Acetyl-L-serine acetate-lyase (adding hydrogen sulfide), EC 2.5.1.47
   O-Acetyl-L-serine + Selenide ⇌ Acetate + H+ + Selenocysteine  (cytosol)

Steroid hormone biosynthesis
1. Estrone 3-sulfate sulfohydrolase, EC 3.1.6.1
   H2O + Estrone 3-sulfate → Sulfate + H+ + Estrone  (cytosol)

D-Arginine and D-ornithine metabolism
1. D-threo-2,4-diaminopentanoate:NADP+ oxidoreductase(phosphorylating), EC 1.2.1.12, 1.4.1.12
   H2O + NADP + 2,4-Diaminopentanoate ⇌ NADPH + NH3 + H+ + 2-Amino-4-oxopentanoate  (cytosol)

Selenocompound metabolism
1. Selenomethionine methanethiol-lyase (deaminating), EC 4.4.1.11
   H2O + Selenomethionine ⇌ NH3 + 2-Oxobutyrate + Methaneselenol  (cytosol)
2. Hydrogen selenide:NADP+ oxidoreductase, EC 1.8.1.-
   3 NADPH + 3 H+ + Selenite → 3 H2O + 3 NADP + Selenide  (cytosol)

lactose degradation II
1. 3-Ketolactose galactohydrolase, EC 3.2.1.23
   H2O + 3-Ketolactose → beta-D-Glucose + 3-Keto-beta-D-galactose  (cytosol)

Tyrosine metabolism
1. 3,4-Dihydroxyphenylethyleneglycol:NAD+ oxidoreductase, EC 1.1.1.1
   NADH + H+ + 3,4-Dihydroxymandelaldehyde → NAD + 3,4-Dihydroxyphenylethyleneglycol  (cytosol)

Phenylpropanoid biosynthesis
1. beta-D-Glucosyl-2-coumarinate glucohydrolase, EC 3.2.1.21
   H2O + beta-D-Glucosyl-2-coumarinate → D-Glucose + 2-Coumarinate  (cytosol)

Chlorocyclohexane and chlorobenzene degradation
1. Chloroacetic acid halidohydrolase, EC 3.8.1.2, 3.8.1.3
   H2O + Chloroacetic acid ⇌ H+ + Cl- + Glycolate  (cytosol)

Styrene degradation
1. 2-Hydroxy-6-oxoocta-2,4,7-trienoate formylhydrolase, EC 3.7.1.9
   H2O + 2-Hydroxy-6-oxoocta-2,4,7-trienoate → H+ + Acrylate + Oxopent-4-enoate  (cytosol)

Xylene degradation
1. 2-Hydroxy-5-methyl-cis,cis-muconic-semialdehyde formylhydrolase, EC 3.7.1.9
   H2O + 2-Hydroxy-5-methyl-cis,cis-muconic semialdehyde → Formate + H+ + 2-Hydroxy-cis-hex-2,4-dienoate  (cytosol)

Biosynthesis of ansamycins
1. sedoheptulose-7-phosphate:D-glyceraldehyde-3-phosphate, EC 2.2.1.1
   ribose-5-phosphate + Aminofructose 6-phosphate → Sedoheptulose7-phosphate + Iminoerythrose 4-phosphate  (cytosol)

Naphthalene degradation
1. alcohol:NAD+ oxidoreductase, EC 1.1.1.1
   NADH + H+ + 1-Naphthaldehyde → NAD + 1-Naphthalenemethanol  (cytosol)
2. alcohol:NAD+ oxidoreductase, EC 1.1.1.1
   NADH + H+ + 2-Naphthaldehyde → NAD + (2-Naphthyl)methanol  (cytosol)

long-chain fatty acid activation
1. fatty-acid--CoA ligase (tetradecanoate), EC 6.2.1.3
   ATP + CoA + H+ + Myristic acid → PPi + AMP + Myristoyl-CoA  (cytosol)

S-adenosyl-L-methionine cycle I
1. S-(5-deoxy-D-ribos-5-yl)-L-homocysteine homocysteine-lyase, EC 4.4.1.21
   S-Ribosylhomocysteine → Homocysteine + 4-5-dihydroxy-2-3-pentanedione  (cytosol)

Ether lipid metabolism
1. Acetyl-CoA:1-alkyl-sn-glycero-3-phosphate 2-O-acetyltransferase, EC 2.3.1.51
   Acyl-CoA + 1-Alkyl-sn-glycero-3-phosphate → CoA + 2-Acyl-1-alkyl-sn-glycero-3-phosphate  (cytosol)
2. Plasmenylethanolamine ethanolamine phosphohydrolase, EC 3.1.4.3
   H2O + H+ + Plasmenylethanolamine → Phosphoethanolamine + 1-Alkenyl-2-acylglycerol  (cytosol)

Glycosphingolipid biosynthesis - ganglio series
1. N-Acetyl-D-galactosaminyl-(N-acetylneuraminyl)-D-galactosyl-D-, EC 3.2.1.52
   H2O + GM2 → N-Acetyl-D-chondrosamine + GM3  (cytosol)

UREA CYCLE
1. rxn07456, EC 6.3.5.5
   2 ATP + NH3 + H2CO3 → 2 ADP + Phosphate + H+ + Carbamoylphosphate  (cytosol)

Ascorbate and aldarate metabolism
1. rxn07489, EC 3.1.3.-
   H2O + L-Galactose 1-phosphate → Phosphate + H+ + L-Galactose  (cytosol)

Biosynthesis of unsaturated fatty acids
1. rxn07573, EC 1.1.1.-
   NADPH + H+ + 3-Oxostearoyl-CoA → NADP + 3-Hydroxystearoyl-CoA  (cytosol)

superpathway of cytosolic glycolysis (plants), pyruvate dehydrogenase and TCA cycle
1. 2-Oxogluterate dehydrogenase, EC 1.2.4.2, 1.8.1.4, 2.3.1.61
   NAD + CoA + 2-Oxoglutarate → NADH + CO2 + Succinyl-CoA  (cytosol)

superpathway of phospholipid biosynthesis I (bacteria)
1. stearoyl-glycerol-3-phosphate O-acyltransferase, EC 2.3.1.15
   Glycerol-3-phosphate + strcoa → CoA + 1-octadecanoyl-sn-glycerol 3-phosphate  (cytosol)

Flavone and flavonol biosynthesis
1. beta-D-glucuronoside glucuronosohydrolase, EC 3.2.1.31
   H2O + Luteolin 7-O-[beta-D-glucuronosyl-(1->2)-beta-D-glucuronide]-4'-O-beta-D- glucuronide → Glucuronate + Luteolin 7-O-beta-D-diglucuronide  (cytosol)

Chloroalkane and chloroalkene degradation
1. trans-3-Chloro-2-propene-1-ol:NAD+ oxidoreductase, EC 1.1.1.1
   NAD + trans-3-Chloro-2-propene-1-ol ⇌ NADH + H+ + 3-Chloroallyl aldehyde  (cytosol)
2. cis-3-Chloro-2-propene-1-ol:NAD+ oxidoreductase, EC 1.1.1.1
   NAD + cis-3-Chloro-2-propene-1-ol ⇌ NADH + H+ + cis-3-Chloroallyl aldehyde  (cytosol)

ATP biosynthesis
1. ATP synthase (four protons for one ATP) (periplasm), EC 3.6.3.14, 7.1.2.2
   ADP [cytosol] + Phosphate [cytosol] + 4 H+ [extracellularC] → H2O [cytosol] + ATP [cytosol] + 3 H+ [cytosol]

L-leucine degradation I
1. 4-Methyl-2-oxopentanoate:NAD+ oxidoreductase, EC 1.2.1.25
   ADP + Phosphate + Isovaleryl-CoA → ATP + CoA + Isovaleric acid  (cytosol)